Organism: Sphingomonas carotinifaciens. Proteins placed by automatic annotation (unreviewed entries).

Sub-pathway: 2-hydroxy-3-oxobutyl phosphate from D-ribulose 5-phosphate
Step 1 of 1: 3,4-dihydroxy-2-butanone-4-phosphate synthase (EC 4.1.99.12). Genes: ribB (SAMN05216557_104113, A0A1G7M9B6), ribB (SAMN05216557_10513, A0A1G7N295), ribB (SAMN05216557_10742, A0A1G7PQP2)
  D-ribulose 5-phosphate = (2S)-2-hydroxy-3-oxobutyl phosphate + formate + H(+) [RHEA:18457]

Sub-pathway: 5-amino-6-(D-ribitylamino)uracil from GTP
Step 1 of 4: GTP cyclohydrolase II (EC 3.5.4.25). Genes: ribA (SAMN05216557_1011033, A0A1G7GUL3)
  GTP + 4 H2O = 2,5-diamino-6-hydroxy-4-(5-phosphoribosylamino)-pyrimidine + formate + 2 phosphate + 3 H(+) [RHEA:23704]
Step 2 of 4: diaminohydroxyphosphoribosylaminopyrimidine deaminase (EC 3.5.4.26); 5-amino-6-(5-phosphoribosylamino)uracil reductase (EC 1.1.1.193). Genes: SAMN05216557_10511 (A0A1G7N1N6)
  2,5-diamino-6-hydroxy-4-(5-phosphoribosylamino)-pyrimidine + H2O + H(+) = 5-amino-6-(5-phospho-D-ribosylamino)uracil + NH4(+) [RHEA:21868]
  5-amino-6-(5-phospho-D-ribitylamino)uracil + NADP(+) = 5-amino-6-(5-phospho-D-ribosylamino)uracil + NADPH + H(+) [RHEA:17845]

Sub-pathway: riboflavin from 2-hydroxy-3-oxobutyl phosphate and 5-amino-6-(D-ribitylamino)uracil
Step 1 of 2: 6,7-dimethyl-8-ribityllumazine synthase (EC 2.5.1.78). Genes: ribH (SAMN05216557_10514, A0A1G7N1Y1)
  (2S)-2-hydroxy-3-oxobutyl phosphate + 5-amino-6-(D-ribitylamino)uracil = 6,7-dimethyl-8-(1-D-ribityl)lumazine + phosphate + 2 H2O + H(+) [RHEA:26152]

Pathway: riboflavin biosynthesis (cofactor biosynthesis) in Sphingomonas carotinifaciens.
